Ubiquinone biosynthesis in Williopsis jadinii

Class: Cofactor biosynthesis. Proteins placed by automatic annotation (unreviewed entries).

Member: 2-methoxy-6-polyprenyl-1,4-benzoquinol methylase (EC 2.1.1.201). Genes: COQ5 (CYBJADRAFT_194141, A0A1E4S2C1)
  a 2-methoxy-6-(all-trans-polyprenyl)benzene-1,4-diol + S-adenosyl-L-methionine = a 5-methoxy-2-methyl-3-(all-trans-polyprenyl)benzene-1,4-diol + S-adenosyl-L-homocysteine + H(+) [RHEA:28286]
Member: 3-demethylubiquinol 3-O-methyltransferase (EC 2.1.1.64); polyprenyldihydroxybenzoate methyltransferase (EC 2.1.1.114). Genes: COQ3 (CYBJADRAFT_169535, A0A1E4RVP5)
  a 3-demethylubiquinol + S-adenosyl-L-methionine = a ubiquinol + S-adenosyl-L-homocysteine + H(+) [RHEA:44380]
  a 3-demethylubiquinone + S-adenosyl-L-methionine = a ubiquinone + S-adenosyl-L-homocysteine [RHEA:81215]
  a 3,4-dihydroxy-5-(all-trans-polyprenyl)benzoate + S-adenosyl-L-methionine = a 4-hydroxy-3-methoxy-5-(all-trans-polyprenyl)benzoate + S-adenosyl-L-homocysteine + H(+) [RHEA:44452]
Member: 4-hydroxybenzoate polyprenyltransferase (EC 2.5.1.39). Genes: COQ2 (CYBJADRAFT_165124, A0A1E4S857)
  an all-trans-polyprenyl diphosphate + 4-hydroxybenzoate = a 4-hydroxy-3-(all-trans-polyprenyl)benzoate + diphosphate [RHEA:44504]
Member: 3-demethoxyubiquinol 3-hydroxylase (EC 1.14.99.60). Genes: COQ7 (CYBJADRAFT_178446, A0A0H5C7W4)
  a 5-methoxy-2-methyl-3-(all-trans-polyprenyl)benzene-1,4-diol + AH2 + O2 = a 3-demethylubiquinol + A + H2O [RHEA:50908]
Member: 4-hydroxy-3-methoxy-5-polyprenylbenzoate decarboxylase (EC 4.1.1.130). Genes: COQ4 (CYBJADRAFT_167151, A0A1E4S4W7)
  a 4-hydroxy-3-methoxy-5-(all-trans-polyprenyl)benzoate + H(+) = a 2-methoxy-6-(all-trans-polyprenyl)phenol + CO2 [RHEA:81179]
Member: 2-methoxy-6-polyprenylphenol 4-hydroxylase (EC 1.14.15.46); 4-hydroxy-3-polyprenylbenzoate 5-hydroxylase (EC 1.14.15.45). Genes: COQ6 (CYBJADRAFT_166974, A0A1E4S418)
  a 2-methoxy-6-(all-trans-polyprenyl)phenol + 2 reduced [2Fe-2S]-[ferredoxin] + O2 + 2 H(+) = a 2-methoxy-6-(all-trans-polyprenyl)benzene-1,4-diol + 2 oxidized [2Fe-2S]-[ferredoxin] + H2O [RHEA:81183]
  a 4-hydroxy-3-(all-trans-polyprenyl)benzoate + 2 reduced [2Fe-2S]-[ferredoxin] + O2 + 2 H(+) = a 3,4-dihydroxy-5-(all-trans-polyprenyl)benzoate + 2 oxidized [2Fe-2S]-[ferredoxin] + H2O [RHEA:81195]
Other members. Genes: CYBJADRAFT_178428 (A0A1E4RX01)
